DNA damage response > homologous recombination repair (HR) > BRCC DNA-damage response complex > component NBA1
Setaria italica, MapMan bin assignment (PLAZA 5.0)

Identifier: 14.3.2.5
Parent bin: DNA damage response > homologous recombination repair (HR) > BRCC DNA-damage response complex

Genes assigned to this bin (1):
- Seita.4G074400
